Organism: Phyllostachys edulis
Source: MapMan bin assignment (PLAZA 5.0)

Polygalacturonase activities (11):
PH02Gene01764, PH02Gene14710, PH02Gene19359, PH02Gene32736, PH02Gene32792, PH02Gene34578, PH02Gene39267, PH02Gene43221, PH02Gene45358, PH02Gene46017, PH02Gene48086

Pectate lyase (12):
PH02Gene12992, PH02Gene18277, PH02Gene24922, PH02Gene29276, PH02Gene29277, PH02Gene32138, PH02Gene41856, PH02Gene44028, PH02Gene44809, PH02Gene46165, PH02Gene46272, PH02Gene46274

Acetylesterase (12):
PH02Gene01625, PH02Gene02245, PH02Gene02441, PH02Gene08079, PH02Gene22055, PH02Gene22056, PH02Gene25311, PH02Gene25881, PH02Gene28452, PH02Gene34405, PH02Gene34455, PH02Gene39135

MapMan bin: Cell wall organisation > pectin > modification and degradation
Identifier: 21.3.5
Parent bin: Cell wall organisation > pectin
Child terms with annotated genes: Cell wall organisation > pectin > modification and degradation > polygalacturonase activities (11); Cell wall organisation > pectin > modification and degradation > pectate lyase (12); Cell wall organisation > pectin > modification and degradation > pectin acetylesterase (12)
